A KEGG organism pathway
Organism: Sphingopyxis granuli (Prokaryotes > Bacteria > Alphaproteobacteria > Sphingopyxis)
Genes are placed on KEGG's reference pathway by orthology. The organism may not use every step.

Reactions
- Naphthalene => cis-1,2-Dihydronaphthalene-1,2-diol. Naphthalene + Oxygen + NADH + H+ <=> cis-1,2-Dihydronaphthalene-1,2-diol + NAD+ (R02968, EC 1.14.12.12). Catalysed by naphthalene 1,2-dioxygenase ferredoxin reductase component: thnY (SGRAN_2805).
- Salicylate => 2,5-Dihydroxybenzoate. Salicylate + NADH + Oxygen + H+ <=> 2,5-Dihydroxybenzoate + NAD+ + H2O (R07709, EC 1.14.13.172). Catalysed by naphthalene 1,2-dioxygenase ferredoxin reductase component: thnY.
- Salicylate => 2,5-Dihydroxybenzoate. Salicylate + NADPH + Oxygen + H+ <=> 2,5-Dihydroxybenzoate + NADP+ + H2O (R07710, EC 1.14.13.172). Catalysed by naphthalene 1,2-dioxygenase ferredoxin reductase component: thnY.
- 1-Methylnaphthalene => cis-1,2-Dihydroxy-1,2-dihydro-8-methylnaphthalene. 1-Methylnaphthalene + Oxygen + NADH + H+ <=> cis-1,2-Dihydroxy-1,2-dihydro-8-methylnaphthalene + NAD+ (R06909, EC 1.14.12.12). Catalysed by naphthalene 1,2-dioxygenase ferredoxin reductase component: thnY.
- 1-Hydroxymethylnaphthalene => 1-Naphthaldehyde. 1-Hydroxymethylnaphthalene + NAD+ <=> 1-Naphthaldehyde + NADH + H+ (R06917, EC 1.1.1.1). Catalysed by S-(hydroxymethyl)glutathione dehydrogenase / alcohol dehydrogenase: adhI (SGRAN_1123), SGRAN_3519, adhC2 (SGRAN_4066); alcohol dehydrogenase, propanol-preferring: adhA (SGRAN_0583).
- (2-Naphthyl)methanol => 2-Naphthaldehyde. (2-Naphthyl)methanol + NAD+ <=> 2-Naphthaldehyde + NADH + H+ (R06927, EC 1.1.1.1). Catalysed by S-(hydroxymethyl)glutathione dehydrogenase / alcohol dehydrogenase: adhI, SGRAN_3519, adhC2; alcohol dehydrogenase, propanol-preferring: adhA.
- (2-Naphthyl)methanol => cis-1,2-Dihydroxy-1,2-dihydro-7-hydroxymethylnaphthalene. (2-Naphthyl)methanol + Oxygen + NADH + H+ <=> cis-1,2-Dihydroxy-1,2-dihydro-7-hydroxymethylnaphthalene + NAD+ (R06930, EC 1.14.12.12). Catalysed by naphthalene 1,2-dioxygenase ferredoxin reductase component: thnY.
- 2-Methylnaphthalene => cis-1,2-Dihydroxy-1,2-dihydro-7-methylnaphthalene. 2-Methylnaphthalene + Oxygen + NADH + H+ <=> cis-1,2-Dihydroxy-1,2-dihydro-7-methylnaphthalene + NAD+ (R06937, EC 1.14.12.12). Catalysed by naphthalene 1,2-dioxygenase ferredoxin reductase component: thnY.

This pathway is Naphthalene degradation - Sphingopyxis granuli.
KEGG pathway sgi00626
Class: Metabolism > Xenobiotics biodegradation and metabolism
